Regulon: SapurV1A.0066s0010 targets
Species: Salix purpurea
Database: PlantRegMap
Method: promoter motif matches that lie in conserved elements or pass the FunTFBS conservation filter

Targets with a functional binding site (FunTFBS) (8):
SapurV1A.0657s0040, SapurV1A.1568s0080, SapurV1A.0021s0710, SapurV1A.0655s0070, SapurV1A.0226s0350, SapurV1A.0271s0050, SapurV1A.0235s0310, SapurV1A.0665s0060

Targets with a motif in a conserved element (14):
SapurV1A.0004s1000, SapurV1A.0024s0810, SapurV1A.0025s0760, SapurV1A.0036s0870, SapurV1A.0054s0320, SapurV1A.0060s0290, SapurV1A.0061s0520, SapurV1A.0068s0270, SapurV1A.0158s0120, SapurV1A.0162s0190, SapurV1A.0375s0200, SapurV1A.0681s0060, SapurV1A.1070s0080, SapurV1A.1542s0040
